# Selenocompound metabolism - Vibrio kanaloae
KEGG pathway vka00450
Organism: Vibrio kanaloae (Prokaryotes > Bacteria > other Gammaproteobacteria > Vibrio)
Projected from a reference pathway through KEGG orthologs, so not all of it need apply to this organism.
Class: Metabolism > Metabolism of other amino acids

Reactions:
* Selenate => Adenylyl selenate. ATP + Selenate <=> Diphosphate + Adenylyl selenate (R04929, EC 2.7.7.4). Catalysed by sulfate adenylyltransferase subunit 1: cysN (BTD91_08015); sulfate adenylyltransferase subunit 2: cysD (BTD91_08010).
* L-Selenocysteine => L-Selenocystathionine. O-Phosphorylhomoserine + L-Selenocysteine <=> L-Selenocystathionine + Orthophosphate (R04944, EC 2.5.1.48). Catalysed by cystathionine gamma-synthase: BTD91_07525.
* L-Selenocystathionine => Selenohomocysteine. L-Selenocystathionine + H2O <=> Selenohomocysteine + Ammonia + Pyruvate (R04941, EC 4.4.1.13). Catalysed by cysteine-S-conjugate beta-lyase: BTD91_11820.
* Selenohomocysteine => L-Selenomethionine. Selenohomocysteine + 5-Methyltetrahydropteroyltri-L-glutamate <=> L-Selenomethionine + Tetrahydropteroyltri-L-glutamate (R09365, EC 2.1.1.13, 2.1.1.14). Catalysed by 5-methyltetrahydrofolate--homocysteine methyltransferase: metH (BTD91_04825); 5-methyltetrahydropteroyltriglutamate--homocysteine methyltransferase: BTD91_00240, metE (BTD91_00900).
* L-Selenomethionine => Selenomethionyl-tRNA(Met). ATP + L-Selenomethionine + tRNA(Met) <=> AMP + Diphosphate + Selenomethionyl-tRNA(Met) (R04773, EC 6.1.1.10). Catalysed by methionyl-tRNA synthetase: metG (BTD91_01540).
* L-Selenocysteine => L-Selenocystathionine. O-Succinyl-L-homoserine + L-Selenocysteine <=> L-Selenocystathionine + Succinate (R04946, EC 2.5.1.48). Catalysed by cystathionine gamma-synthase: BTD91_07525.
* Selenite => Hydrogen selenide. Hydrogen selenide + 3 NADP+ + 3 H2O <=> Selenite + 3 NADPH + 5 H+ (R03596, EC 1.8.1.9). Catalysed by thioredoxin reductase (NADPH): trxB (BTD91_00500).
* Methylselenic acid => Methaneselenol. 2 NADPH + 2 H+ + Methylselenic acid <=> 2 NADP+ + 2 H2O + Methaneselenol (R09372, EC 1.8.1.9). Catalysed by thioredoxin reductase (NADPH): trxB.
